A KEGG organism pathway
Organism: Neisseria macacae (Prokaryotes > Bacteria > Betaproteobacteria > Neisseria)
Genes are placed on KEGG's reference pathway by orthology. The organism may not use every step.
Only part of this genome's gene assignments is listed here.

Reaction sequence 1 (genes listed for only part of it):
1) L-Glutamate => L-Glutamyl-tRNA(Glu). tRNA(Glu) + L-Glutamate + ATP <=> L-Glutamyl-tRNA(Glu) + Diphosphate + AMP (R05578, EC 6.1.1.17). Catalysed by glutamyl-tRNA synthetase: gltX (MON40_12575).
2) L-Glutamyl-tRNA(Glu) => (S)-4-Amino-5-oxopentanoate. L-Glutamyl-tRNA(Glu) + NADPH + H+ <=> (S)-4-Amino-5-oxopentanoate + tRNA(Glu) + NADP+ (R04109, EC 1.2.1.70). Catalysed by glutamyl-tRNA reductase: hemA (MON40_09875).
3) (S)-4-Amino-5-oxopentanoate => 5-Aminolevulinate. 5-Aminolevulinate <=> (S)-4-Amino-5-oxopentanoate (R02272, EC 5.4.3.8). Catalysed by glutamate-1-semialdehyde 2,1-aminomutase: hemL (MON40_00880).
4) 5-Aminolevulinate => Porphobilinogen. 2 5-Aminolevulinate <=> Porphobilinogen + 2 H2O (R00036, EC 4.2.1.24). Catalysed by porphobilinogen synthase: hemB (MON40_06940).
5) Porphobilinogen => Hydroxymethylbilane. 4 Porphobilinogen + H2O <=> Hydroxymethylbilane + 4 Ammonia (R00084, EC 2.5.1.61). Catalysed by hydroxymethylbilane synthase: hemC (MON40_04490).
6) Hydroxymethylbilane => Uroporphyrinogen III. Hydroxymethylbilane <=> Uroporphyrinogen III + H2O (R03165, EC 4.2.1.75). Catalysed by uroporphyrinogen-III synthase: MON40_05635.
7) Uroporphyrinogen III => Coproporphyrinogen III. Uroporphyrinogen III <=> Coproporphyrinogen III + 4 CO2 (R03197, EC 4.1.1.37). Catalysed by uroporphyrinogen decarboxylase: hemE (MON40_05615).
8) Coproporphyrinogen III => Protoporphyrinogen IX. Coproporphyrinogen III + Oxygen <=> Protoporphyrinogen IX + 2 CO2 + 2 H2O (R03220, EC 1.3.3.3). Catalysed by coproporphyrinogen III oxidase: hemF (MON40_09045). Alternatively: Coproporphyrinogen III + 2 S-Adenosyl-L-methionine <=> Protoporphyrinogen IX + 2 CO2 + 2 L-Methionine + 2 5'-Deoxyadenosine (R06895, EC 1.3.98.3). Catalysed by oxygen-independent coproporphyrinogen III oxidase: hemN (MON40_10485).
9) Protoporphyrinogen IX => Protoporphyrin. Reaction R03222 or R09489 or R12605.
10) Protoporphyrin => Heme. Protoporphyrin + Fe2+ <=> Heme + 2 H+ (R00310, EC 4.98.1.1). Catalysed by protoporphyrin/coproporphyrin ferrochelatase: hemH (MON40_08620).

Reaction sequence 2:
1) L-Glutamyl-tRNA(Glu) => (S)-4-Amino-5-oxopentanoate. Reaction R04109 (hemA), as in step 2 of reaction sequence 1.
2) (S)-4-Amino-5-oxopentanoate => 5-Aminolevulinate. Reaction R02272 (hemL), as in step 3 of reaction sequence 1.
3) 5-Aminolevulinate => Porphobilinogen. Reaction R00036 (hemB), as in step 4 of reaction sequence 1.
4) Porphobilinogen => Hydroxymethylbilane. Reaction R00084 (hemC), as in step 5 of reaction sequence 1.
5) Hydroxymethylbilane => Uroporphyrinogen III. Reaction R03165 (MON40_05635), as in step 6 of reaction sequence 1.
6) Uroporphyrinogen III => Precorrin 2. 2 S-Adenosyl-L-methionine + Uroporphyrinogen III <=> 2 S-Adenosyl-L-homocysteine + Precorrin 2 (R03194, EC 2.1.1.107). Catalysed by uroporphyrin-III C-methyltransferase / precorrin-2 dehydrogenase / sirohydrochlorin ferrochelatase: cysG (MON40_04055); uroporphyrin-III C-methyltransferase: MON40_05630.
7) Precorrin 2 => Sirohydrochlorin. Precorrin 2 + NAD+ <=> Sirohydrochlorin + NADH + H+ (R03947, EC 1.3.1.76). Catalysed by uroporphyrin-III C-methyltransferase / precorrin-2 dehydrogenase / sirohydrochlorin ferrochelatase: cysG.
8) Sirohydrochlorin => Siroheme. Siroheme + 2 H+ <=> Fe2+ + Sirohydrochlorin (R02864, EC 4.99.1.4). Catalysed by uroporphyrin-III C-methyltransferase / precorrin-2 dehydrogenase / sirohydrochlorin ferrochelatase: cysG.

Further reactions:
* Coproporphyrin III => Fe-coproporphyrin III. Fe-coproporphyrin III + 2 H+ <=> Coproporphyrin III + Fe2+ (R11329, EC 4.99.1.9). Catalysed by protoporphyrin/coproporphyrin ferrochelatase: hemH.
* Uroporphyrinogen I => Coproporphyrinogen I. Uroporphyrinogen I <=> Coproporphyrinogen I + 4 CO2 (R04972, EC 4.1.1.37). Catalysed by uroporphyrinogen decarboxylase: hemE.
* Fe2+ => Fe3+. Oxygen + 4 Fe2+ + 4 H+ <=> 4 Fe3+ + 2 H2O (R00078, EC 1.16.3.1). Catalysed by bacterioferritin: bfr (MON40_05305), bfr (MON40_05310).
* Heme => Biliverdin-IX-delta + Fe2+. Heme + 3 Reduced acceptor + 3 Oxygen <=> Biliverdin-IX-delta + CO + Fe2+ + 3 Acceptor + 3 H2O (R11816, EC 1.14.99.58). Catalysed by heme oxygenase (biliverdin-IX-beta and delta-forming): MON40_10305.
* Heme => Biliverdin-IX-beta + Fe2+. Heme + 3 Reduced acceptor + 3 Oxygen <=> Biliverdin-IX-beta + CO + Fe2+ + 3 Acceptor + 3 H2O (R11817, EC 1.14.99.58). Catalysed by heme oxygenase (biliverdin-IX-beta and delta-forming): MON40_10305.

The pathway described above: Porphyrin metabolism - Neisseria macacae
KEGG pathway nmb00860
Class: Metabolism > Metabolism of cofactors and vitamins

Modules complete in this genome:
* Heme biosynthesis, plants and bacteria, glutamate => heme (M00121)
* Siroheme biosynthesis, glutamyl-tRNA => siroheme (M00846)
